# Quorum sensing - Actinoalloteichus fjordicus
KEGG pathway acad02024
Organism: Actinoalloteichus fjordicus (Prokaryotes > Bacteria > Actinomycetota > Actinoalloteichus)
Projected from a reference pathway through KEGG orthologs, so not all of it need apply to this organism.
Class: Cellular Processes > Cellular community - prokaryotes

Quorum sensing (QS) is a regulatory system that allows bacteria to share information about cell density and adjust gene expression accordingly. All QS bacteria produce and release chemical signal molecules called autoinducers (AIs) that increase in concentration as a function of cell density. The most commonly studied AIs belong to one of the following three categories: acylated homoserine lactones, also referred to as AI-1, used by Gram-negative bacteria; peptide signals, used by Gram-positive bacteria; and AI-2, used by both Gram-negative and Gram-positive bacteria. QS can be divided into at least 4 steps: production of AIs by the bacterial cell; release of AIs, either actively or passively, into the surrounding environment; recognition of AIs by specific receptors; and leading to changes in gene regulation once they exceed a threshold concentration. The processes controlled by QS include virulence, competence, conjugation, antibiotic production, motility, sporulation, and biofilm formation.

Genes
  UA74_10030: anthranilate synthase component I [K01657; EC 4.1.3.27]
  UA74_08315: 3-deoxy-D-arabinoheptulosonate-7-phosphate synthase [K01626; EC 2.5.1.54]
  UA74_24765: 3-deoxy-D-arabinoheptulosonate-7-phosphate synthase [K01626; EC 2.5.1.54]
  UA74_25555: Transcriptional regulatory protein KdpE [K07667]
  UA74_14300: glutamate decarboxylase [K01580; EC 4.1.1.15]
  UA74_10605: ABC-type branched-chain amino acid transport system, periplasmic component [K01999]
  UA74_10610: branched-chain amino acid ABC-type transport system, permease component [K01997]
  UA74_10615: ABC-type branched-chain amino acid transport system, permease component [K01998]
  UA74_10620: ABC-type branched-chain amino acid transport systems, ATPase component [K01995]
  UA74_13505: amino acid/amide ABC transporter ATP-binding protein 1, HAAT family [K01995]
  UA74_10625: ABC-type branched-chain amino acid transport systems, ATPase component [K01996]
  UA74_13500: amino acid/amide ABC transporter ATP-binding protein 2, HAAT family [K01996]
  UA74_23810: pectate lyase [K01728; EC 4.2.2.2]
  UA74_23815: pectate lyase [K01728; EC 4.2.2.2]
  UA74_13520: acyl-CoA synthetase (AMP-forming)/AMP-acid ligase II [K01897; EC 6.2.1.3]
  UA74_16970: acyl-CoA synthetase (AMP-forming)/AMP-acid ligase II [K01897; EC 6.2.1.3]
  UA74_24870: AMP-forming long-chain acyl-CoA synthetase [K01897; EC 6.2.1.3]
  UA74_28125: AMP-forming long-chain acyl-CoA synthetase [K01897; EC 6.2.1.3]
  UA74_01250: cAMP-binding protein [K10914]
  UA74_13020: hypothetical protein [K01218; EC 3.2.1.78]
  UA74_27600: hypothetical protein [K09936]
  UA74_00925: ABC-type dipeptide transport system, periplasmic component [K02035]
  UA74_01040: ABC-type dipeptide transport system, periplasmic component [K02035]
  UA74_08870: ABC-type dipeptide transport system, periplasmic component [K02035]
  UA74_09845: ABC-type dipeptide transport system, periplasmic component [K02035]
  UA74_13935: ABC-type dipeptide transport system, periplasmic component [K02035]
  UA74_16620: ABC-type dipeptide transport system, periplasmic component [K02035]
  UA74_17045: ABC-type dipeptide transport system, periplasmic component [K02035]
  UA74_20120: ABC-type dipeptide transport system, periplasmic component [K02035]
  UA74_22145: ABC-type dipeptide transport system, periplasmic component [K02035]
  UA74_22480: ABC-type dipeptide transport system, periplasmic component [K02035]
  UA74_22645: ABC-type dipeptide transport system, periplasmic component [K02035]
  UA74_00930: ABC-type dipeptide/oligopeptide/nickel transport system, permease component [K02033]
  UA74_01045: ABC-type dipeptide/oligopeptide/nickel transport system, permease component [K02033]
  UA74_08875: ABC-type dipeptide/oligopeptide/nickel transport system, permease component [K02033]
  UA74_13940: ABC-type dipeptide/oligopeptide/nickel transport system, permease component [K02033]
  UA74_16625: ABC-type dipeptide/oligopeptide/nickel transport system, permease component [K02033]
  UA74_17035: ABC-type dipeptide/oligopeptide/nickel transport system, permease component [K02033]
  UA74_20125: ABC-type dipeptide/oligopeptide/nickel transport system, permease component [K02033]
  UA74_22140: ABC-type dipeptide/oligopeptide/nickel transport system, permease component [K02033]
  UA74_22485: ABC-type dipeptide/oligopeptide/nickel transport system, permease component [K02033]
  UA74_22650: ABC-type dipeptide/oligopeptide/nickel transport system, permease component [K02033]
  UA74_00935: ABC-type dipeptide/oligopeptide/nickel transport system, permease component [K02034]
  UA74_01050: ABC-type dipeptide/oligopeptide/nickel transport system, permease component [K02034]
  UA74_08880: ABC-type dipeptide/oligopeptide/nickel transport system, permease component [K02034]
  UA74_13945: ABC-type dipeptide/oligopeptide/nickel transport system, permease component [K02034]
  UA74_16630: ABC-type dipeptide/oligopeptide/nickel transport system, permease component [K02034]
  UA74_17040: ABC-type dipeptide/oligopeptide/nickel transport system, permease component [K02034]
  UA74_20130: ABC-type dipeptide/oligopeptide/nickel transport system, permease component [K02034]
  UA74_22135: ABC-type dipeptide/oligopeptide/nickel transport system, permease component [K02034]
  UA74_22490: ABC-type dipeptide/oligopeptide/nickel transport system, permease component [K02034]
  UA74_22655: ABC-type dipeptide/oligopeptide/nickel transport system, permease component [K02034]
  UA74_00940: ABC-type dipeptide/oligopeptide/nickel transport system, ATPase component [K02031]
  UA74_01055: oligopeptide/dipeptide ABC transporter, ATP-binding protein [K02031]
  UA74_08885: oligopeptide/dipeptide ABC transporter, ATP-binding protein [K02031]
  UA74_13950: ABC transporter ATP-binding protein [K02031]
  UA74_16635: putative peptide ABC transporter ATP-binding protein [K02031]
  UA74_17030: ABC-type dipeptide/oligopeptide/nickel transport system, ATPase component [K02031]
  UA74_20140: iron ABC transporter ATP-binding protein [K02031]
  UA74_22130: ABC transporter [K02031]
  UA74_22495: ABC-type dipeptide/oligopeptide/nickel transport system, ATPase component [K02031]
  UA74_22660: oligopeptide/dipeptide ABC transporter, ATP-binding protein [K02031]
  UA74_01060: oligopeptide/dipeptide ABC transporter, ATP-binding protein [K02032]
  UA74_04390: oligopeptide/dipeptide ABC transporter, ATP-binding protein [K02032]
  UA74_08890: oligopeptide/dipeptide ABC transporter, ATP-binding protein [K02032]
  UA74_22665: oligopeptide/dipeptide ABC transporter, ATP-binding protein [K02032]
  UA74_30305: preprotein translocase subunit [K03217]
  UA74_01145: V8-like Glu-specific endopeptidase [K01318; EC 3.4.21.19]
  UA74_12675: protein-export membrane protein, SecD/SecF family [K12257]
  UA74_02830: preprotein translocase, SecE subunit [K03073]
  UA74_12365: protein translocase, SecG subunit [K03075]
  UA74_03095: protein translocase subunit secY/sec61 alpha [K03076]
  UA74_11090: preprotein translocase, YajC subunit [K03210]
  UA74_19005: accessory Sec system translocase SecA2, Actinobacterial type [K03070; EC 7.4.2.8]
  UA74_26515: preprotein translocase, SecA subunit [K03070; EC 7.4.2.8]
  UA74_25495: signal recognition particle-docking protein FtsY [K03110]
  UA74_08805: signal recognition particle subunit FFH/SRP54 (srp54) [K03106; EC 3.6.5.4]
